chorismate biosynthesis from 3-dehydroquinate

Organism: Zea mays Oh43
Source: MaizeGDB_E2P2_Oh43 E2P2 pathway table (computationally predicted pathway/genome database)

Reactions in order:
1. 3-dehydroquinate => H2O + 3-dehydroshikimate (EC 4.2.1.10; 3-DEHYDROQUINATE-DEHYDRATASE-RXN)
   no enzyme is linked to this step in the database
2. H+ + 3-dehydroshikimate + NADPH => shikimate + NADP+ (EC 1.1.1.25; SHIKIMATE-5-DEHYDROGENASE-RXN)
   enzyme: shikimate dehydrogenase (NADP(+)), encoded by Zm00039ab133400, Zm00039ab139370, Zm00039ab139380, Zm00039ab419420
3. shikimate + ATP => H+ + shikimate 3-phosphate + ADP (EC 2.7.1.71; SHIKIMATE-KINASE-RXN)
   enzyme: shikimate kinase, encoded by Zm00039ab069410, Zm00039ab198510, Zm00039ab260310
4. shikimate 3-phosphate + phosphoenolpyruvate => 5-enolpyruvoyl-shikimate 3-phosphate + phosphate (EC 2.5.1.19; 2.5.1.19-RXN)
   enzyme: 3-phosphoshikimate 1-carboxyvinyltransferase, encoded by Zm00039ab385910
5. 5-enolpyruvoyl-shikimate 3-phosphate => phosphate + chorismate (EC 4.2.3.5; CHORISMATE-SYNTHASE-RXN)
   enzyme: chorismate synthase, encoded by Zm00039ab011390, Zm00039ab406530

Genes (10): Zm00039ab133400, Zm00039ab139370, Zm00039ab139380, Zm00039ab419420, Zm00039ab069410, Zm00039ab198510, Zm00039ab260310, Zm00039ab385910, Zm00039ab011390, Zm00039ab406530

Identifier: PWY-6163
Pathway class: Chorismate Biosynthesis
Linked pathways: 3-dehydroquinate -> 3-dehydroquinate biosynthesis I
Evidence in the reference record: experimental

Summary (from the reference record of this pathway):
Background In this pathway chorismate is synthesized from 3-dehydroquinate. The pathway is found in prokaryotes (both bacteria and archaea) and several eukaryotes, including ascomycete fungi, apicomplexans, plants and algae [PMID 16963634]. However, it's starting point, 3-dehydroquinate, can be synthesized in different routes. In most microorganisms it is synthesized from D-erythrose 4-phosphate (see 3-dehydroquinate biosynthesis I), but the methanogens of the Euryarchaeota phylum utilize an alternative route [PMID 15182204] (see 3-dehydroquinate biosynthesis II (archaea)). Chorismate is an intermediate in the synthesis of the three aromatic amino acids: L-phenylalanine, L-tyrosine and L-tryptophan. These amino acids serve as substrates in other pathways for secondary metabolites such as alkaloids, flavonoids, lignin, coumarin, indole derivatives and other phenolic compounds [PMID 22296303]. Shikimate is an important intermediate in the chorismate biosynthetic pathway. It was first isolated from Japanese star anise. Shikimate is used for the production of some antiviral drugs used to halt the spread of the flu virus, but as a biosynthetic intermediate, it is usually not found in high concentrations in organisms. Shikimate can be easily harvested from the needles of several species of pine trees, and biosynthetic pathways in Escherichia coli have been enhanced to obtain sufficient amounts of the metabolite for commercial use. About this Pathway 3-deoxy-d-arabino-heptulosonate 7-phosphate synthase (DAHP synthase) catalyzes the condensation of phosphoenolpyruvate and D-erythrose 4-phosphate to form 3-deoxy-D-arabino-heptulosonate 7-phosphate (DAHP). It is a crucial enzyme that controls flux through the chorismate pathway in plants [PMID 22296303]. Three different isoforms of the enzyme encoded by aroF, aroG and aroH are expressed in Escherichia coli and these enzymes are subject to feedback inhibition by the aromatic amino acids produced [PMID 4884590]. 3-dehydroquinate synthase catalyzes the transformation of DAHP to 3-dehydroquinate (DHQ). While this reaction requires NAD as a cofactor, there is no net use of NAD as the reaction regenerates it. 3-dehydroquinate dehydratase hydrolyzes DHQ to 3-dehydroshikimate which is subsequently reduced to shikimate by shikimate dehydrogenase. Shikimate kinase catalyzes the fifth reaction in chorismate biosynthesis. The kinase forms a complex with the bifunctional DAHP synthase-chorismate mutase enzyme. The complex may serve as a regulatory unit [PMID 170268]. 5-enolpyruvoylshikimate-3-phosphate synthase catalyzes the penultimate step in chorismate biosynthesis. The synthase is activated by ammonium ions and exhibits allosteric behavior. Glyphosate (N-phosphonomethyl glycine) acts as a competitive inhibitor with respect to PEP and as a partial uncompetitive inhibitor with respect to shikimate 3-P [PMID 3111378, 7744055, 7589547]. Chorismate synthase acts in the shikimate pathway. It catalyses the conversion of 5-enolpyruvylshikimate 3-phosphate into chorismate, the key branch-point intermediate in aromatic biosynthesis.
